Glyoxylate Metabolism in Novosphingobium pentaromativorans US6 1
Subsystem of EMBL GEMs Novosphingobium pentaromativorans US6 1, a genome-scale metabolic model of Novosphingobium pentaromativorans US6 1. It holds 3 reactions and 2 genes.
The model file names no subsystems; reactions are grouped by the subsystem or pathway that their identifiers have in BiGG, VMH, KEGG or MetaCyc, so a group may be only a fragment of its pathway.

1. Glycerate kinase (GLYCK), EC 2.7.1.31
   ATP + (R)-Glycerate => 3-Phospho-D-glycerate + ADP + H+  (cytosol)
   Genes: WP_007010936.1

2. Glycolate dehydrogenase (NAD) (GLYCLTDx), EC 1.1.1.79
   Glyoxylate + H+ + NADH => Glycolate + NAD+  (cytosol)
   Genes: WP_039857731.1

3. Glycolate dehydrogenase (NADP) (GLYCLTDy), EC 1.1.1.79
   Glyoxylate + H+ + NADPH => Glycolate + NADP+  (cytosol)
   Genes: WP_039857731.1